L-phenylalanine biosynthesis in Zobellella denitrificans

Class: Amino-acid biosynthesis. Proteins placed by automatic annotation (unreviewed entries).

Sub-pathway: phenylpyruvate from prephenate
Step 1 of 1: prephenate dehydratase (EC 4.2.1.51). Genes: AN401_14285 (A0A231MZQ2)
  prephenate + H(+) = 3-phenylpyruvate + CO2 + H2O [RHEA:21648]
